Polar auxin transport

Organism: Avena sativa
Source: Plant Reactome R-ASA-8858053; GO: auxin polar transport (GO:0009926)

Inferred computationally, by protein orthology, from the curated rice pathway; names of forms and residue numbers follow that pathway's proteins.

Part of: Auxin transport; Root gravitropism

Steps (the source gives no order; links and order are inferred where one step's product is used by another):

(1) Auxin efflux transport (plasma membrane)
Equation: IAA(-) [cytosol] => IAA(-) [periplasmic space]
Catalysed by: (PIN) Auxin efflux transporter [plasma membrane], auxin efflux transmembrane transporter activity
Where:
  IAA(-) = indole-3-acetate
  (PIN) Auxin efflux transporter = any of Homologues of PIN1d, Homologues of PIN2, Homologues of PIN5c
  Homologues of PIN1d = any of AVESA.00001b.r3.4Ag0000550, AVESA.00001b.r3.4Dg0000905, AVESA.00001b.r3.7Cg0001819
  Homologues of PIN2 = any of AVESA.00001b.r3.7Dg0002578, AVESA.00001b.r3.6Cg0000200, AVESA.00001b.r3.7Dg0002957
  Homologues of PIN5c = any of AVESA.00001b.r3.5Ag0002873, AVESA.00001b.r3.5Cg0002494, AVESA.00001b.r3.5Dg0002386
Leads to: step 2

(2) Auxin influx transport (plasma membrane)
Equation: IAA(-) [periplasmic space] => IAA(-) [cytosol]
Catalysed by: Homologues of YSL15 [plasma membrane], iron-nicotianamine transmembrane transporter activity
Where:
  Homologues of YSL15 = any of AVESA.00001b.r3.6Cg0003303, AVESA.00001b.r3.6Ag0001304, AVESA.00001b.r3.6Dg0000981
Leads to: step 1

Participating genes (12): AVESA.00001b.r3.4Ag0000550, AVESA.00001b.r3.4Dg0000905, AVESA.00001b.r3.5Ag0002873, AVESA.00001b.r3.5Cg0002494, AVESA.00001b.r3.5Dg0002386, AVESA.00001b.r3.6Ag0001304, AVESA.00001b.r3.6Cg0000200, AVESA.00001b.r3.6Cg0003303, AVESA.00001b.r3.6Dg0000981, AVESA.00001b.r3.7Cg0001819, AVESA.00001b.r3.7Dg0002578, AVESA.00001b.r3.7Dg0002957